One subsystem of EMBL GEMs Mycobacterium mucogenicum CSUR P2099, a genome-scale metabolic model of Mycobacterium mucogenicum CSUR P2099: 3 reactions and 10 genes.
The model file names no subsystems; reactions are grouped by the subsystem or pathway that their identifiers have in BiGG, VMH, KEGG or MetaCyc, so a group may be only a fragment of its pathway.

- Crotonoyl-CoA + H+ + Nicotinamide adenine dinucleotide - reduced → Butanoyl-CoA + Nicotinamide adenine dinucleotide in the cytosol. Acyl-CoA dehydrogenase (butanoyl-CoA) (EC 1.3.99.2), encoded by BN2644_RS23945 [WP_020102902_1] or BN2644_RS07265 [WP_053854096_1] or BN2644_RS25175 [WP_053855913_1] or BN2644_RS25435 [WP_053855945_1] or BN2644_RS15705 [WP_053856542_1].
- H+ + Trans-Hex-2-enoyl-CoA + Nicotinamide adenine dinucleotide - reduced → Hexanoyl-CoA (n-C6:0CoA) + Nicotinamide adenine dinucleotide in the cytosol. Acyl-CoA dehydrogenase (hexanoyl-CoA) (EC 1.3.1.44), encoded by BN2644_RS23945 [WP_020102902_1] or BN2644_RS25175 [WP_053855913_1] or BN2644_RS15705 [WP_053856542_1].
- ATP + Coenzyme A + Tetradecanoate (n-C14:0) → AMP + Diphosphate + Tetradecanoyl-CoA (n-C14:0CoA) in the cytosol. Fatty acid  CoA ligase  tetradecanoate, encoded by BN2644_RS01270 [WP_020100527_1] or BN2644_RS11240 [WP_053854507_1] or BN2644_RS13670 [WP_053854759_1] or BN2644_RS26980 [WP_053856076_1] or WP_082371101.1.

Subsystem: Fatty Acid Degradation